Pathway: Nucleotide excision repair - Dyella kyungheensis
KEGG pathway dky03420
Organism: Dyella kyungheensis (Prokaryotes > Bacteria > other Gammaproteobacteria > Dyella)
Genes are placed on KEGG's reference pathway by orthology. The organism may not use every step.
Only part of this genome's gene assignments is listed here.
Class: Genetic Information Processing > Replication and repair

## Genes
- ligA (ACN9MB_12000): DNA ligase (NAD+) [K01972; EC 6.5.1.2]
- polA (ACN9MB_02855): DNA polymerase I [K02335; EC 2.7.7.7]
- uvrB (ACN9MB_05600): excinuclease ABC subunit B [K03702]
